# Valine, leucine and isoleucine biosynthesis - Pseudothermotoga hypogea
KEGG pathway phy00290
Organism: Pseudothermotoga hypogea (Prokaryotes > Bacteria > Thermotogota > Pseudothermotoga)
Derived from the reference map by orthology, which does not show that the pathway is active here.
Only part of this genome's gene assignments is listed here.
Class: Metabolism > Amino acid metabolism

Reactions
* 3-Methyl-2-oxobutanoic acid => L-Valine. L-Valine + 2-Oxoglutarate <=> 3-Methyl-2-oxobutanoic acid + L-Glutamate (R01214, EC 2.6.1.42). Catalysed by branched-chain amino acid aminotransferase: AJ81_01785.
* (S)-3-Methyl-2-oxopentanoic acid => L-Isoleucine. L-Isoleucine + 2-Oxoglutarate <=> (S)-3-Methyl-2-oxopentanoic acid + L-Glutamate (R02199, EC 2.6.1.42). Catalysed by branched-chain amino acid aminotransferase: AJ81_01785.
* L-Threonine => 2-Oxobutanoate. L-Threonine <=> 2-Oxobutanoate + Ammonia (R00996, EC 4.3.1.19). Catalysed by threonine dehydratase: AJ81_08490.
* L-Leucine <=> 4-Methyl-2-oxopentanoate. L-Leucine + 2-Oxoglutarate <=> 4-Methyl-2-oxopentanoate + L-Glutamate (R01090, EC 2.6.1.42). Catalysed by branched-chain amino acid aminotransferase: AJ81_01785.
